L-leucine biosynthesis in Pigmentiphaga humi

Class: Amino-acid biosynthesis. Proteins placed by automatic annotation (unreviewed entries).

Sub-pathway: L-leucine from 3-methyl-2-oxobutanoate
Step 1 of 4: 2-isopropylmalate synthase (EC 2.3.3.13). Genes: leuA_1 (PIGHUM_01447, A0A3P4B2J7), leuA_2 (PIGHUM_01871, A0A3P4B2M7)
  3-methyl-2-oxobutanoate + acetyl-CoA + H2O = (2S)-2-isopropylmalate + CoA + H(+) [RHEA:21524]
Step 2 of 4: 3-isopropylmalate dehydratase (EC 4.2.1.33). Genes: leuD1_1 (PIGHUM_00385, A0A3P4AWA5), leuC_1 (PIGHUM_00386, A0A3P4AZR3), leuC_2 (PIGHUM_04238, A0A3P4B7X1), leuD1_2 (PIGHUM_04237, A0A3P4B882)
  (2R,3S)-3-isopropylmalate = (2S)-2-isopropylmalate [RHEA:32287]
Step 3 of 4: 3-isopropylmalate dehydrogenase (EC 1.1.1.85). Genes: leuB (PIGHUM_04236, A0A3P4B962)
  (2R,3S)-3-isopropylmalate + NAD(+) = 4-methyl-2-oxopentanoate + CO2 + NADH [RHEA:32271]
Step 4 of 4: branched-chain-amino-acid transaminase (EC 2.6.1.42). Genes: ilvE (PIGHUM_00613, A0A3P4AYW2)
  L-isoleucine + 2-oxoglutarate = (S)-3-methyl-2-oxopentanoate + L-glutamate [RHEA:24801]
  L-leucine + 2-oxoglutarate = 4-methyl-2-oxopentanoate + L-glutamate [RHEA:18321]
  L-valine + 2-oxoglutarate = 3-methyl-2-oxobutanoate + L-glutamate [RHEA:24813]
